PpGpp biosynthesis in Planococcus donghaensis

Class: Purine metabolism. Proteins placed by automatic annotation (unreviewed entries).

Sub-pathway: ppGpp from GTP
Step 1 of 2: GTP diphosphokinase (EC 2.7.6.5). Genes: BCM40_09355 (A0A1C7EJM9)
  GTP + ATP = guanosine 3'-diphosphate 5'-triphosphate + AMP [RHEA:22088]

Not placed at a step:
Other members. Genes: BCM40_04790 (A0A1C7EFG7)
